5,6,7,8-tetrahydromethanopterin biosynthesis in Halococcoides cellulosivorans

Class: Cofactor biosynthesis. Proteins placed by automatic annotation (unreviewed entries).

Member: GTP cyclohydrolase IV (EC 3.5.4.39). Genes: mptA (HARCEL1_07315, A0A2R4X154)
  GTP + H2O = 7,8-dihydroneopterin 2',3'-cyclic phosphate + formate + diphosphate + H(+) [RHEA:25860]
Member: beta-ribofuranosylphenol 5'-phosphate synthase (EC 2.4.2.54). Genes: HARCEL1_05620 (A0A2R4X0B6)
  5-phospho-alpha-D-ribose 1-diphosphate + 4-hydroxybenzoate + H(+) = 4-(beta-D-ribofuranosyl)phenol 5'-phosphate + CO2 + diphosphate [RHEA:48556]
